# Galactose metabolism - Mucilaginibacter aureus
KEGG pathway maue00052
Organism: Mucilaginibacter aureus (Prokaryotes > Bacteria > Bacteroidota > Mucilaginibacter)
Projected from a reference pathway through KEGG orthologs, so not all of it need apply to this organism.
Only part of this genome's gene assignments is listed here.
Class: Metabolism > Carbohydrate metabolism

Reactions:
- UDP-alpha-D-galactose <=> UDP-glucose. UDP-glucose <=> UDP-alpha-D-galactose (R00291, EC 5.1.3.2). Catalysed by UDP-glucose 4-epimerase: galE (ACFGVR_21845).
- D-Tagatose 6-phosphate <=> D-Tagatose 1,6-bisphosphate. D-Tagatose 6-phosphate + ATP <=> D-Tagatose 1,6-bisphosphate + ADP (R03236, EC 2.7.1.11). Catalysed by 6-phosphofructokinase 1: pfkA (ACFGVR_05975), pfkA (ACFGVR_22325).
- D-Tagatose 6-phosphate <=> D-Tagatose 1,6-bisphosphate. CTP + D-Tagatose 6-phosphate <=> CDP + D-Tagatose 1,6-bisphosphate (R03237, EC 2.7.1.11). Catalysed by 6-phosphofructokinase 1: pfkA.
- D-Tagatose 6-phosphate <=> D-Tagatose 1,6-bisphosphate. UTP + D-Tagatose 6-phosphate <=> UDP + D-Tagatose 1,6-bisphosphate (R03238, EC 2.7.1.11). Catalysed by 6-phosphofructokinase 1: pfkA.
- D-Tagatose 6-phosphate <=> D-Tagatose 1,6-bisphosphate. ITP + D-Tagatose 6-phosphate <=> IDP + D-Tagatose 1,6-bisphosphate (R03239, EC 2.7.1.11). Catalysed by 6-phosphofructokinase 1: pfkA.
- Galactan => D-Galactose. Galactan + H2O <=> D-Galactose + Galactan (R01105, EC 3.2.1.23). Catalysed by beta-galactosidase: ACFGVR_12575.
